Organism: Selaginella moellendorffii. Proteins placed by automatic annotation (unreviewed entries).

Other members. Genes: SELMODRAFT_174709 (D8RVM4), AXR1-1 (SELMODRAFT_103350, D8RVZ4), SELMODRAFT_106904 (D8S2C6), AXR1-2 (SELMODRAFT_126167, D8SVL4)

Pathway: protein neddylation (protein modification) in Selaginella moellendorffii.
